Nicotinate and nicotinamide metabolism - Borrelia coriaceae
KEGG pathway bcoi00760
Organism: Borrelia coriaceae (Prokaryotes > Bacteria > Spirochaetota > Borrelia)
Genes are placed on KEGG's reference pathway by orthology. The organism may not use every step.
Class: Metabolism > Metabolism of cofactors and vitamins

Reactions
Nicotinate D-ribonucleotide <=> Deamino-NAD+. ATP + Nicotinate D-ribonucleotide <=> Diphosphate + Deamino-NAD+ (R03005, EC 2.7.7.18). Catalysed by nicotinate-nucleotide adenylyltransferase: nadD (bcCo53_000787).
Deamino-NAD+ => NAD+. ATP + Deamino-NAD+ + L-Glutamine + H2O <=> AMP + Diphosphate + NAD+ + L-Glutamate (R00257, EC 6.3.5.1). Catalysed by NAD+ synthase (glutamine-hydrolysing): nadE (bcCo53_000519).
Nicotinate D-ribonucleotide <=> Nicotinate. Nicotinate D-ribonucleotide + Diphosphate + ADP + Orthophosphate <=> Nicotinate + 5-Phospho-alpha-D-ribose 1-diphosphate + ATP + H2O + H+ (R01724, EC 6.3.4.21). Catalysed by nicotinate phosphoribosyltransferase: bcCo53_000636.
Nicotinamide => Nicotinate. Nicotinamide + H2O <=> Nicotinate + Ammonia (R01268, EC 3.5.1.19). Catalysed by nicotinamidase/pyrazinamidase: bcCo53_001590.
Nicotinamide D-ribonucleotide <=> NAD+. ATP + Nicotinamide D-ribonucleotide <=> Diphosphate + NAD+ (R00137, EC 2.7.7.18). Catalysed by nicotinate-nucleotide adenylyltransferase: nadD.
NAD+ => NADP+. ATP + NAD+ <=> ADP + NADP+ (R00104, EC 2.7.1.23). Catalysed by NAD+ kinase: bcCo53_000310.

Compounds on the reference map, across all species
NAD+; NADP+; Pyruvate; Succinate; L-Aspartate; Glycerone phosphate; Fumarate; Nicotinamide; Propanoate; Succinate semialdehyde; Nicotinate; 4-Aminobutanoate; Nicotinamide D-ribonucleotide; Nicotine; Deamino-NAD+; 2,3-Dimethylmaleate; 6-Hydroxynicotinate; (S)-6-Hydroxynicotine; 2,5-Dihydroxypyridine; Nicotinate D-ribonucleotide; 6-Hydroxypseudooxynicotine; Maleic acid; Maleamate; Methylitaconate; 1-Methylnicotinamide; 2-Methyleneglutarate; (R)-6-Hydroxynicotine; 2,6-Dihydroxypyridine; Nicotinamide-beta-riboside; 2,3,6-Trihydroxypyridine; (2R,3S)-2,3-Dimethylmalate; Quinolinate; 6-Oxo-1,4,5,6-tetrahydronicotinate; Nicotinurate; Iminoaspartate; Nicotinate D-ribonucleoside; N1-Methyl-2-pyridone-5-carboxamide; N1-Methyl-4-pyridone-5-carboxamide; 1-Methylpyrrolinium; 2,6-Dihydroxynicotinate; 2,6-Dihydroxypseudooxynicotine; 4-Methylaminobutyrate; 2,6-Dihydroxy-N-methylmyosmine; Blue pigment; 2-Formylglutarate; (R)-Nicotine; (S)-2-(Hydroxymethyl)glutarate; N-Formylmaleamic acid; 4-Oxo-1-(3-pyridyl)-1-butanone; 3-Succinoylpyridine; 6-Hydroxy-3-succinoylpyridine; Pseudooxynicotine; 3,3'-Bipyridine-2,2',5,5',6,6'-hexol; 5-(N-Methyl-4,5-dihydro-1H-pyrrol-2-yl)pyridin-2-ol; N-Methylmyosmine

Related pathways
Alanine, aspartate and glutamate metabolism; Pyruvate metabolism
